Ligand: LOC102161030
Organism: Sus scrofa

Receptors in cell-cell communication lists:
IFNLR1: listed by ConnectomeDB2025; inferred from the human pair; PMID 26134097
IL10RB: listed by ConnectomeDB2025; inferred from the human pair; PMID 26134097